Organism: Solanum tuberosum
Source: MapMan bin assignment (PLAZA 5.0)

Genes assigned to this bin (1):
- PGSC0003DMG402019352

MapMan bin: Enzyme classification > EC_6 ligases > EC_6.4 ligase forming carbon-carbon bond
Identifier: 50.6.4
Parent bin: Enzyme classification > EC_6 ligases
